# Arachis hypogaea (part 1 of 7)

Carbohydrate-active enzymes of this genome, by CAZy family (locus or protein name [GenBank protein]).
Taxonomy ID: 3818
Lineage: cellular organisms; Eukaryota; Viridiplantae; Streptophyta; Streptophytina; Embryophyta; Tracheophyta; Euphyllophyta; Spermatophyta; Magnoliopsida; Mesangiospermae; eudicotyledons; Gunneridae; Pentapetalae; rosids; fabids; Fabales; Fabaceae; Papilionoideae; 50 kb inversion clade; dalbergioids sensu lato; Dalbergieae; Pterocarpus clade; Arachis
Glycoside Hydrolases (GH) in 2134 proteins; GlycosylTransferases (GT) in 2643 proteins; Polysaccharide Lyases (PL) in 130 proteins; Carbohydrate Esterases (CE) in 360 proteins; Auxiliary Activitys (AA) in 397 proteins; Carbohydrate-Binding Modules (CBM) in 581 proteins

GH1
  HN51_052462 (fragment) [XLT03111.1]
  HN51_020274 [XLS69251.1]
  HN51_044922 (fragment) [XLT06173.1]
  HN51_042766 [XLT04017.1]
  HN51_044868 (fragment) [XLT06119.1]
  HN873_016120 (fragment) [XLT94458.1]
  HN51_059388 (fragment) [XLT13698.1]
  HN51_002771 [XLS45906.1]
  HN51_037086 (fragment) [XLS86920.1]
  HN873_060990 (fragment) [XLT29698.1]
  HN873_040904 (fragment) [XLT48300.1]
  HN51_008284 [XLS58529.1]
  HN873_040244 (fragment) [XLT47640.1]
  HN51_044926 [XLT06177.1]
  HN51_060586 (fragment) [XLT14896.1]
  HN51_031453 (fragment) [XLS74588.1]
  HN873_025801 (fragment) [XLT69362.1]
  HN873_025802 (fragment) [XLT69363.1]
  HN873_023763 (fragment) [XLT67324.1]
  HN51_003056 (fragment) [XLS46191.1]
  HN51_016331 [XLS62103.1]
  HN51_071331 [XLS95323.1]
  HN873_045565 (fragment) [XLT52961.1]
  HN873_006568 (fragment) [XLT84815.1]
  HN873_005456 (fragment) [XLT83703.1]
  HN873_016117 (fragment) [XLT94455.1]
  HN51_023342 (fragment) [XLS48984.1]
  HN51_010173 [XLS49496.1]
  HN873_052570 (fragment) [XLT59966.1]
  HN51_033052 [XLS76187.1]
  HN51_018996 (fragment) [XLS67973.1]
  HN873_064643 (fragment) [XLT33351.1]
  HN51_012412 (fragment) [XLS51735.1]
  HN873_072840 (fragment) [XLT41548.1]
  HN51_011435 [XLS50758.1]
  HN873_011444 (fragment) [XLT89769.1]
  HN51_010174 [XLS49497.1]
  HN51_015727 (fragment) [XLS61499.1]
  HN873_026883 (fragment) [XLT70444.1]
  HN51_020067 [XLS69044.1]
  HN51_003763 [XLS54008.1]
  HN51_035494 [XLS85328.1]
  HN873_006014 (fragment) [XLT84261.1]
  HN873_037186 (fragment) [XLT44582.1]
  HN873_005457 (fragment) [XLT83704.1]
  HN873_040898 (fragment) [XLT48294.1]
  HN51_003765 [XLS54010.1]
  HN51_045469 [XLT06720.1]
  HN873_019357 (fragment) [XLT62833.1]
  HN51_023340 [XLS48982.1]
  HN51_066771 (fragment) [XLS90763.1]
  HN873_023769 (fragment) [XLT67330.1]
  HN51_023344 (fragment) [XLS48986.1]
  HN873_041902 (fragment) [XLT49298.1]
  HN51_022817 [XLS48459.1]
  HN51_022873 (fragment) [XLS48515.1]
  HN51_069643 [XLS93635.1]
  HN51_066576 [XLS90568.1]
  HN51_071337 [XLS95329.1]
  HN51_064953 [XLS88945.1]
  HN51_057687 (fragment) [XLT11997.1]
  HN873_023765 (fragment) [XLT67326.1]
  HN51_022814 (fragment) [XLS48456.1]
  HN873_040910 (fragment) [XLT48306.1]
  HN51_071333 [XLS95325.1]
  HN51_011211 (fragment) [XLS50534.1]
  HN873_016114 (fragment) [XLT94452.1]
  HN873_046951 (fragment) [XLT54347.1]
  HN51_042768 [XLT04019.1]
  HN51_060302 [XLT14612.1]
  HN873_064031 (fragment) [XLT32739.1]
  HN873_033973 (fragment) [XLT77699.1]
  HN873_027092 (fragment) [XLT70653.1]
  HN873_037188 (fragment) [XLT44584.1]
  HN51_067592 [XLS91584.1]
  HN51_048916 [XLS83085.1]
  HN873_027091 (fragment) [XLT70652.1]
  HN51_063618 (fragment) [XLS79393.1]
  HN873_026884 (fragment) [XLT70445.1]
  HN51_045149 [XLT06400.1]
  HN51_010175 [XLS49498.1]
  HN873_007624 (fragment) [XLT85871.1]
  HN873_002858 (fragment) [XLT81105.1]
  HN873_064642 (fragment) [XLT33350.1]
  HN873_072552 (fragment) [XLT41260.1]
  HN873_015805 [XLT94143.1]
  HN873_006567 (fragment) [XLT84814.1]
  HN51_005253 [XLS55498.1]
  HN51_023348 [XLS48990.1]
  HN51_048066 (fragment) [XLS82235.1]
  HN873_064030 (fragment) [XLT32738.1]
  HN873_046949 (fragment) [XLT54345.1]
  HN873_046950 (fragment) [XLT54346.1]
  HN51_025827 [XLS65853.1]
  HN873_064069 (fragment) [XLT32777.1]
  HN51_048921 [XLS83090.1]
  HN873_061803 (fragment) [XLT30511.1]
  HN873_051512 (fragment) [XLT58908.1]
  HN873_005461 (fragment) [XLT83708.1]
  HN873_027093 (fragment) [XLT70654.1]
  HN873_053194 (fragment) [XLT60590.1]
  HN873_056220 (fragment) [XLT24928.1]
  HN873_040900 (fragment) [XLT48296.1]
  HN873_005519 (fragment) [XLT83766.1]
  HN873_011441 (fragment) [XLT89766.1]
  HN873_064023 (fragment) [XLT32731.1]
  HN873_023770 (fragment) [XLT67331.1]
  HN873_023767 (fragment) [XLT67328.1]
  HN873_064024 (fragment) [XLT32732.1]
  HN873_040899 (fragment) [XLT48295.1]
  HN873_061800 (fragment) [XLT30508.1]
  HN51_034201 [XLS84035.1]
  HN873_016113 (fragment) [XLT94451.1]
  HN51_063619 [XLS79394.1]
  HN873_016118 (fragment) [XLT94456.1]
  HN873_040903 (fragment) [XLT48299.1]
  HN873_061802 (fragment) [XLT30510.1]
  HN51_008835 [XLS59080.1]
  HN873_032514 (fragment) [XLT76240.1]
  HN873_006007 (fragment) [XLT84254.1]
  HN51_033051 [XLS76186.1]
  HN873_053196 (fragment) [XLT60592.1]
  HN873_032944 (fragment) [XLT76670.1]
  HN873_048580 (fragment) [XLT55976.1]
  HN873_064022 (fragment) [XLT32730.1]
  HN51_022815 [XLS48457.1]
  HN873_013873 (fragment) [XLT92198.1]
  HN873_043215 (fragment) [XLT50611.1]
  HN51_037794 [XLS87628.1]
  HN873_064641 (fragment) [XLT33349.1]
  HN51_007992 [XLS58237.1]
  HN51_018994 [XLS67971.1]
  HN873_043214 (fragment) [XLT50610.1]
  HN873_007859 (fragment) [XLT86106.1]
  HN873_048887 (fragment) [XLT56283.1]
  HN873_033972 (fragment) [XLT77698.1]
  HN873_013874 (fragment) [XLT92199.1]
  HN873_049604 (fragment) [XLT57000.1]
  HN873_033974 (fragment) [XLT77700.1]
  HN51_034199 [XLS84033.1]
  HN51_044924 [XLT06175.1]
  HN873_053189 (fragment) [XLT60585.1]
  HN51_013795 [XLS53118.1]
  HN51_070742 [XLS94734.1]
  HN51_008283 [XLS58528.1]
  HN51_064954 [XLS88946.1]
  HN51_011351 (fragment) [XLS50674.1]
  HN51_041029 [XLS98294.1]
  HN51_023345 [XLS48987.1]
  HN51_025824 (fragment) [XLS65850.1]
GH1
  HN51_034200 [XLS84034.1]
  HN873_072553 (fragment) [XLT41261.1]
  HN873_040245 (fragment) [XLT47641.1]
  HN873_012441 (fragment) [XLT90766.1]
  HN873_012981 (fragment) [XLT91306.1]
  HN51_050251 [XLT00900.1]
  HN873_006008 (fragment) [XLT84255.1]
  HN873_002859 (fragment) [XLT81106.1]
  HN873_005459 (fragment) [XLT83706.1]
  HN51_048911 (fragment) [XLS83080.1]
  HN873_041903 (fragment) [XLT49299.1]
  HN873_048214 (fragment) [XLT55610.1]
  HN51_048914 (fragment) [XLS83083.1]
  HN873_064028 (fragment) [XLT32736.1]
  HN873_052571 (fragment) [XLT59967.1]
  HN51_044923 [XLT06174.1]
  HN51_048912 [XLS83081.1]
  HN873_040013 (fragment) [XLT47409.1]
  HN873_056221 (fragment) [XLT24929.1]
  HN873_025800 (fragment) [XLT69361.1]
  HN873_049605 (fragment) [XLT57001.1]
  HN873_023762 (fragment) [XLT67323.1]
  HN873_053193 (fragment) [XLT60589.1]
  HN873_053187 (fragment) [XLT60583.1]
  HN51_023341 [XLS48983.1]
  HN873_016679 (fragment) [XLT95017.1]
  HN873_006003 (fragment) [XLT84250.1]
  HN873_006569 (fragment) [XLT84816.1]
  HN873_037187 (fragment) [XLT44583.1]
  HN873_046948 (fragment) [XLT54344.1]
  HN873_040905 (fragment) [XLT48301.1]
  HN51_001294 (fragment) [XLS44429.1]
  HN51_025822 [XLS65848.1]
  HN873_016119 (fragment) [XLT94457.1]
  HN873_064025 (fragment) [XLT32733.1]
  HN873_016110 (fragment) [XLT94448.1]
  HN873_006002 (fragment) [XLT84249.1]
  HN51_008280 [XLS58525.1]
  HN873_016122 (fragment) [XLT94460.1]
  HN873_016680 (fragment) [XLT95018.1]
  HN873_053185 (fragment) [XLT60581.1]
  HN51_008286 [XLS58531.1]
  HN873_064026 (fragment) [XLT32734.1]
  HN51_020275 [XLS69252.1]
  HN51_008277 [XLS58522.1]
  HN873_072112 (fragment) [XLT40820.1]
  HN873_007769 (fragment) [XLT86016.1]
  HN873_045564 (fragment) [XLT52960.1]
  HN51_002772 (fragment) [XLS45907.1]
  HN873_011440 (fragment) [XLT89765.1]
  HN873_010296 (fragment) [XLT88543.1]
  HN51_071334 [XLS95326.1]
  HN873_071612 (fragment) [XLT40320.1]
  HN51_018993 [XLS67970.1]
  HN51_004745 (fragment) [XLS54990.1]
  HN873_040243 (fragment) [XLT47639.1]
  HN51_006083 [XLS56328.1]
  HN51_060301 [XLT14611.1]
  HN51_048286 [XLS82455.1]
  HN873_064027 (fragment) [XLT32735.1]
  HN873_019356 (fragment) [XLT62832.1]
  HN873_064322 (fragment) [XLT33030.1]
  HN873_053184 (fragment) [XLT60580.1]
  HN873_005458 (fragment) [XLT83705.1]
  HN51_025823 (fragment) [XLS65849.1]
  HN873_011443 (fragment) [XLT89768.1]
  HN873_064321 (fragment) [XLT33029.1]
  HN873_006001 (fragment) [XLT84248.1]
  HN873_041901 (fragment) [XLT49297.1]
  HN873_007858 (fragment) [XLT86105.1]
  HN873_053188 (fragment) [XLT60584.1]
  HN51_010176 [XLS49499.1]
  HN873_063969 (fragment) [XLT32677.1]
  HN51_066884 (fragment) [XLS90876.1]
  HN51_045468 [XLT06719.1]
  HN873_010295 (fragment) [XLT88542.1]
  HN51_044921 [XLT06172.1]
  HN873_023766 (fragment) [XLT67327.1]
  HN51_025825 [XLS65851.1]
  HN51_032044 (fragment) [XLS75179.1]
  HN51_034202 [XLS84036.1]
  HN51_059870 (fragment) [XLT14180.1]
  HN873_061801 (fragment) [XLT30509.1]
  HN873_058999 (fragment) [XLT27707.1]
GH2
  HN873_054745 [XLT23453.1]
  HN873_054757 [XLT23465.1]
  HN873_029070 [XLT72644.1]
  HN51_054838 [XLT09045.1]
  HN51_028031 [XLS71166.1]
  HN873_023643 [XLT67204.1]
  HN51_025708 [XLS65734.1]
  HN51_039589 [XLS96854.1]
  HN873_063897 [XLT32605.1]
  HN51_044798 [XLT06049.1]
  HN873_067019 [XLT35727.1]
  HN51_039599 [XLS96864.1]
  HN51_014668 [XLS60440.1]
GH3
  HN873_059326 [XLT28034.1]
  HN51_056881 [XLT11088.1]
  HN873_000412 [XLT78659.1]
  HN873_066581 [XLT35289.1]
  HN51_024047 [XLS64073.1]
  HN51_004317 [XLS54562.1]
  HN51_054410 [XLT08617.1]
  HN873_047274 [XLT54670.1]
  HN51_013482 [XLS52805.1]
  HN51_061380 [XLS77155.1]
  HN873_054483 [XLT23191.1]
  HN873_030372 [XLT73946.1]
  HN51_041153 [XLS98418.1]
  HN51_050569 (fragment) [XLT01218.1]
  HN51_033225 (fragment) [XLS76360.1]
  HN873_034956 [XLT42352.1]
  HN51_033224 (fragment) [XLS76359.1]
  HN51_018474 [XLS67451.1]
  HN873_072734 [XLT41442.1]
  HN873_025269 [XLT68830.1]
  HN51_060479 [XLT14789.1]
  HN873_056346 [XLT25054.1]
  HN873_011776 [XLT90101.1]
  HN873_070222 [XLT38930.1]
  HN873_034155 (fragment) [XLT77881.1]
  HN873_056051 (fragment) [XLT24759.1]
  HN51_065532 [XLS89524.1]
  HN873_069077 [XLT37785.1]
  HN873_045861 [XLT53257.1]
  HN51_014074 [XLS53397.1]
  HN873_017755 [XLT61231.1]
  HN51_038081 [XLS87915.1]
  HN873_012004 [XLT90329.1]
  HN51_060478 [XLT14788.1]
  HN873_072736 [XLT41444.1]
  HN873_034156 [XLT77882.1]
  HN873_072735 [XLT41443.1]
  HN51_030666 [XLS73801.1]
  HN873_009969 [XLT88216.1]
  HN873_061269 [XLT29977.1]
  HN873_031731 [XLT75457.1]
  HN873_022316 [XLT65877.1]
  HN51_060480 [XLT14790.1]
  HN873_058407 [XLT27115.1]
  HN51_027665 [XLS70800.1]
  HN873_047546 [XLT54942.1]
  HN873_010579 [XLT88826.1]
  HN51_039331 [XLS96596.1]
  HN51_049690 [XLT00339.1]
  HN51_029300 [XLS72435.1]
  HN51_052725 [XLT03374.1]
  HN873_028687 [XLT72261.1]
  HN51_050273 (fragment) [XLT00922.1]
  HN51_058173 (fragment) [XLT12483.1]
  HN51_014906 [XLS60678.1]
  HN51_028081 (fragment) [XLS71216.1]
  HN51_000397 [XLS43532.1]
  HN873_034154 (fragment) [XLT77880.1]
  HN51_058040 [XLT12350.1]
  HN51_050568 (fragment) [XLT01217.1]
  HN51_016420 [XLS62192.1]
  HN51_033226 [XLS76361.1]
  HN51_004088 [XLS54333.1]
  HN51_062952 (fragment) [XLS78727.1]
  HN51_024939 [XLS64965.1]
  HN873_029102 (fragment) [XLT72676.1]
  HN51_065267 [XLS89259.1]
  HN873_019454 [XLT62930.1]
  HN51_040870 (fragment) [XLS98135.1]
  HN51_037493 [XLS87327.1]
  HN873_045249 [XLT52645.1]
  HN873_021369 [XLT64930.1]
  HN873_070348 (fragment) [XLT39056.1]
  HN873_059025 (fragment) [XLT27733.1]
GH5
  HN51_011235 [XLS50558.1]
  HN51_045933 [XLT07184.1]
  HN51_059940 [XLT14250.1]
  HN873_005730 [XLT83977.1]
  HN51_021320 [XLS46962.1]
  HN873_057743 [XLT26451.1]
  HN873_045749 [XLT53145.1]
  HN51_066852 [XLS90844.1]
  HN873_062585 [XLT31293.1]
  HN873_014727 [XLT93065.1]
  HN873_010468 [XLT88715.1]
  HN51_019557 [XLS68534.1]
  HN51_006189 [XLS56434.1]
  HN873_017649 [XLT61125.1]
  HN51_048601 [XLS82770.1]
  HN51_037067 [XLS86901.1]
  HN51_068658 [XLS92650.1]
  HN873_048855 [XLT56251.1]
  HN51_046638 [XLS80807.1]
  HN51_049030 [XLS83199.1]
  HN51_058333 [XLT12643.1]
  HN51_067698 [XLS91690.1]
  HN873_035579 (fragment) [XLT42975.1]
  HN873_050522 [XLT57918.1]
  HN873_013012 (fragment) [XLT91337.1]
  HN873_031980 [XLT75706.1]
  HN51_025950 [XLS65976.1]
  HN51_017769 [XLS66746.1]
  HN873_032002 [XLT75728.1]
  HN51_052134 [XLT02783.1]
  HN873_041017 [XLT48413.1]
  HN873_070493 [XLT39201.1]
  HN51_009723 [XLS59968.1]
  HN873_065295 [XLT34003.1]
  HN51_062164 (fragment) [XLS77939.1]
  HN873_026366 [XLT69927.1]
  HN51_037972 [XLS87806.1]
  HN51_006188 [XLS56433.1]
  HN51_035285 [XLS85119.1]
  HN873_009608 [XLT87855.1]
  HN873_054595 [XLT23303.1]
  HN51_030912 [XLS74047.1]
  HN51_053135 [XLT07342.1]
  HN873_035578 (fragment) [XLT42974.1]
  HN873_060118 [XLT28826.1]
  HN873_017571 [XLT95909.1]
  HN51_006913 [XLS57158.1]
  HN873_043007 [XLT50403.1]
  HN873_013258 [XLT91583.1]
  HN873_072191 [XLT40899.1]
  HN51_067699 [XLS91691.1]
  HN873_070520 [XLT39228.1]
  HN873_044815 [XLT52211.1]
  HN51_032720 [XLS75855.1]
  HN51_014804 [XLS60576.1]
  HN873_065138 [XLT33846.1]
  HN51_051587 [XLT02236.1]
  HN873_060660 [XLT29368.1]
  HN873_040583 [XLT47979.1]
  HN51_013964 [XLS53287.1]
  HN51_039440 [XLS96705.1]
  HN873_007647 [XLT85894.1]
  HN51_005280 (fragment) [XLS55525.1]
  HN873_003936 [XLT82183.1]
  HN51_020659 [XLS69636.1]
  HN873_024570 [XLT68131.1]
  HN51_043523 [XLT04774.1]
  HN873_038618 [XLT46014.1]
  HN51_013137 [XLS52460.1]
  HN873_023898 [XLT67459.1]
  HN873_013995 [XLT92320.1]
  HN873_049733 [XLT57129.1]
  HN51_023073 [XLS48715.1]
  HN51_030934 [XLS74069.1]
  HN873_049732 [XLT57128.1]
  HN873_027481 [XLT71042.1]
  HN873_009481 [XLT87728.1]
  HN51_013015 [XLS52338.1]
  HN873_033644 [XLT77370.1]
  HN51_005511 [XLS55756.1]
  HN51_058307 [XLT12617.1]
  HN873_013996 [XLT92321.1]
GH9
  HN873_040939 [XLT48335.1]
  HN873_011261 [XLT89586.1]
  HN51_004008 (fragment) [XLS54253.1]
  HN51_018838 [XLS67815.1]
  HN873_025001 [XLT68562.1]
  HN51_053105 [XLT07312.1]
  HN51_037808 [XLS87642.1]
  HN51_018207 [XLS67184.1]
  HN873_071819 [XLT40527.1]
  HN873_060226 [XLT28934.1]
  HN51_039179 (fragment) [XLS96444.1]
  HN873_036925 [XLT44321.1]
  HN51_010488 [XLS49811.1]
  HN51_034395 [XLS84229.1]
  HN51_052458 [XLT03107.1]
  HN873_025645 [XLT69206.1]
  HN873_017783 [XLT61259.1]
  HN51_002904 [XLS46039.1]
  HN873_003001 [XLT81248.1]
  HN51_059592 [XLT13902.1]
  HN873_060559 [XLT29267.1]
  HN51_017857 [XLS66834.1]
  HN873_060986 [XLT29694.1]
  HN51_001147 (fragment) [XLS44282.1]
  HN51_014937 [XLS60709.1]
  HN51_039188 (fragment) [XLS96453.1]
  HN873_033322 [XLT77048.1]
  HN51_064768 [XLS88760.1]
  HN51_068712 (fragment) [XLS92704.1]
  HN873_047198 [XLT54594.1]
  HN873_036924 (fragment) [XLT44320.1]
  HN873_021040 [XLT64601.1]
  HN873_054326 (fragment) [XLT23034.1]
  HN51_039183 (fragment) [XLS96448.1]
  HN51_039288 [XLS96553.1]
  HN873_010308 [XLT88555.1]
  HN873_054436 [XLT23144.1]
  HN51_034953 [XLS84787.1]
  HN51_063366 (fragment) [XLS79141.1]
  HN51_052992 (fragment) [XLT03641.1]
  HN873_054316 (fragment) [XLT23024.1]
  HN51_023737 [XLS63763.1]
  HN51_048953 [XLS83122.1]
  HN873_045579 [XLT52975.1]
  HN51_063367 (fragment) [XLS79142.1]
  HN873_058058 [XLT26766.1]
  HN873_054320 (fragment) [XLT23028.1]
  HN873_017764 [XLT61240.1]
  HN873_017599 [XLT95937.1]
  HN873_065264 [XLT33972.1]
  HN873_015572 [XLT93910.1]
  HN51_049366 [XLT00015.1]
  HN873_007253 [XLT85500.1]
  HN51_009751 [XLS59996.1]
  HN873_054457 [XLT23165.1]
  HN51_039175 (fragment) [XLS96440.1]
  HN51_003590 [XLS53835.1]
  HN51_052022 [XLT02671.1]
  HN873_054312 (fragment) [XLT23020.1]
  HN51_049738 [XLT00387.1]
  HN873_021430 [XLT64991.1]
  HN51_023384 [XLS49026.1]
  HN51_014916 [XLS60688.1]
  HN51_032406 [XLS75541.1]
  HN51_051693 [XLT02342.1]
  HN51_013808 [XLS53131.1]
  HN873_058464 [XLT27172.1]
  HN51_063368 [XLS79143.1]
  HN873_011696 [XLT90021.1]
  HN873_046765 [XLT54161.1]
  HN51_004007 (fragment) [XLS54252.1]
  HN873_006048 [XLT84295.1]
  HN873_001172 (fragment) [XLT79419.1]
  HN51_024088 [XLS64114.1]
  HN873_042672 [XLT50068.1]
  HN51_065190 [XLS89182.1]
  HN51_039309 [XLS96574.1]
  HN51_007755 [XLS58000.1]
  HN51_068896 [XLS92888.1]
  HN873_006888 [XLT85135.1]
  HN873_050757 [XLT58153.1]
  HN51_010844 [XLS50167.1]
  HN873_042101 [XLT49497.1]
GH9+CBM49
  HN873_008928 [XLT87175.1]
  HN873_006730 [XLT84977.1]
  HN51_036539 [XLS86373.1]
  HN873_042286 [XLT49682.1]
  HN51_010330 (fragment) [XLS49653.1]
  HN51_034579 [XLS84413.1]
  HN873_044284 [XLT51680.1]
  HN51_012481 [XLS51804.1]
GH10
  HN873_071050 (fragment) [XLT39758.1]
  HN51_040949 (fragment) [XLS98214.1]
  HN51_040947 (fragment) [XLS98212.1]
  HN51_058849 (fragment) [XLT13159.1]
  HN873_019272 (fragment) [XLT62748.1]
  HN873_056133 (fragment) [XLT24841.1]
  HN51_016252 (fragment) [XLS62024.1]
  HN873_069080 (fragment) [XLT37788.1]
  HN51_029296 (fragment) [XLS72431.1]
  HN51_029297 (fragment) [XLS72432.1]
  HN51_031355 (fragment) [XLS74490.1]
  HN873_030369 (fragment) [XLT73943.1]
  HN51_016255 (fragment) [XLS62027.1]
  HN873_019275 (fragment) [XLT62751.1]
  HN873_029818 (fragment) [XLT73392.1]
  HN873_032422 (fragment) [XLT76148.1]
GH13
  HN51_042366 [XLS99631.1]
  HN873_020677 [XLT64153.1]
  HN873_014110 [XLT92435.1]
  HN873_023970 (fragment) [XLT67531.1]
  HN51_026018 (fragment) [XLS66044.1]
  HN51_061621 [XLS77396.1]
  HN873_000206 [XLT78453.1]
  HN873_018863 [XLT62339.1]
  HN51_000196 [XLS43331.1]
  HN873_057568 [XLT26276.1]
  HN51_006299 [XLS56544.1]
  HN873_057573 [XLT26281.1]
  HN873_018504 [XLT61980.1]
  HN51_042371 [XLS99636.1]
  HN51_067814 [XLS91806.1]
  HN51_015655 [XLS61427.1]
  HN873_053728 [XLT22436.1]
  HN51_017626 [XLS63398.1]
  HN873_049861 [XLT57257.1]
  HN873_035205 [XLT42601.1]
  HN51_038610 [XLS95875.1]
  HN873_020672 [XLT64148.1]
GH14
  HN873_050209 (fragment) [XLT57605.1]
  HN51_011103 [XLS50426.1]
  HN873_014436 (fragment) [XLT92774.1]
  HN873_016852 [XLT95190.1]
  HN51_036485 [XLS86319.1]
  HN873_062268 [XLT30976.1]
  HN873_013234 (fragment) [XLT91559.1]
  HN51_005804 [XLS56049.1]
  HN873_035806 [XLT43202.1]
  HN51_070487 [XLS94479.1]
  HN51_012314 [XLS51637.1]
  HN51_062235 [XLS78010.1]
  HN873_008757 [XLT87004.1]
  HN873_042887 [XLT50283.1]
  HN873_044201 [XLT51597.1]
  HN51_035167 [XLS85001.1]
  HN873_052345 [XLT59741.1]
  HN873_049197 [XLT56593.1]
  HN873_011329 [XLT89654.1]
  HN51_043230 [XLT04481.1]
  HN873_026262 [XLT69823.1]
  HN873_001316 [XLT79563.1]
  HN873_013576 [XLT91901.1]
  HN51_003658 [XLS53903.1]
  HN51_064840 [XLS88832.1]
  HN51_067183 [XLS91175.1]
  HN51_006627 (fragment) [XLS56872.1]
  HN51_001291 [XLS44426.1]
  HN873_007513 [XLT85760.1]
  HN51_019455 [XLS68432.1]
  HN873_014435 (fragment) [XLT92773.1]
  HN51_009014 [XLS59259.1]
  HN873_046835 [XLT54231.1]
GH16
  HN51_037602 [XLS87436.1]
  HN51_029742 (fragment) [XLS72877.1]
  HN873_052836 [XLT60232.1]
  HN51_064352 [XLS80127.1]
  HN873_002151 [XLT80398.1]
  HN51_008622 [XLS58867.1]
  HN51_016510 [XLS62282.1]
  HN873_056455 [XLT25163.1]
  HN51_001176 [XLS44311.1]
  HN873_050196 [XLT57592.1]
  HN873_068725 (fragment) [XLT37433.1]
  HN873_015304 [XLT93642.1]
  HN51_016509 [XLS62281.1]
  HN51_033416 [XLS76551.1]
  HN51_056911 [XLT11118.1]
  HN873_030342 [XLT73916.1]
  HN873_026039 [XLT69600.1]
  HN873_019551 [XLT63027.1]
  HN873_002244 [XLT80491.1]
  HN51_019466 [XLS68443.1]
  HN51_035952 [XLS85786.1]
  HN873_066368 [XLT35076.1]
  HN873_042866 [XLT50262.1]
  HN51_061205 (fragment) [XLS76980.1]
  HN51_064260 [XLS80035.1]
  HN873_002247 [XLT80494.1]
  HN51_000641 [XLS43776.1]
  HN51_038447 [XLS88281.1]
  HN873_037835 (fragment) [XLT45231.1]
  HN51_064648 [XLS88640.1]
  HN51_002179 [XLS45314.1]
  HN51_038310 [XLS88144.1]
  HN873_034350 [XLT78076.1]
  HN873_046095 [XLT53491.1]
  HN873_045364 [XLT52760.1]
  HN873_008314 [XLT86561.1]
  HN51_002178 [XLS45313.1]
  HN51_023254 [XLS48896.1]
  HN51_042990 [XLT04241.1]
  HN873_069108 [XLT37816.1]
  HN873_008167 [XLT86414.1]
  HN51_069156 [XLS93148.1]
  HN873_002246 [XLT80493.1]
  HN873_014423 [XLT92761.1]
  HN873_043690 [XLT51086.1]
  HN51_011057 [XLS50380.1]
  HN51_029270 [XLS72405.1]
  HN51_056531 (fragment) [XLT10738.1]
  HN873_043517 [XLT50913.1]
  HN51_002176 [XLS45311.1]
  HN873_055556 [XLT24264.1]
  HN873_053281 [XLT60677.1]
  HN51_013599 [XLS52922.1]
  HN51_068337 [XLS92329.1]
  HN873_018770 [XLT62246.1]
  HN51_054197 [XLT08404.1]
  HN873_006270 [XLT84517.1]
  HN873_039312 [XLT46708.1]
  HN873_037837 [XLT45233.1]
  HN873_035698 [XLT43094.1]
  HN873_046637 [XLT54033.1]
  HN51_062043 [XLS77818.1]
  HN873_034689 [XLT42085.1]
  HN51_009877 [XLS49200.1]
  HN873_001199 [XLT79446.1]
  HN873_072934 [XLT41642.1]
  HN873_041374 [XLT48770.1]
  HN873_062287 [XLT30995.1]
  HN873_068723 (fragment) [XLT37431.1]
  HN873_026273 [XLT69834.1]
  HN873_056454 [XLT25162.1]
  HN873_010093 [XLT88340.1]
  HN51_003542 [XLS53787.1]
  HN873_005911 [XLT84158.1]
  HN51_033683 [XLS83517.1]
  HN873_037834 [XLT45230.1]
  HN51_011898 [XLS51221.1]
  HN873_041569 [XLT48965.1]
  HN873_016463 [XLT94801.1]
  HN51_043248 [XLT04499.1]
  HN51_040382 [XLS97647.1]
  HN51_011751 (fragment) [XLS51074.1]
  HN51_056533 (fragment) [XLT10740.1]
  HN873_007465 [XLT85712.1]
  HN51_035145 [XLS84979.1]
  HN873_040788 [XLT48184.1]
  HN51_064261 (fragment) [XLS80036.1]
  HN51_054198 (fragment) [XLT08405.1]
  HN873_037836 [XLT45232.1]
  HN51_015910 [XLS61682.1]
  HN51_060674 [XLT14984.1]
  HN873_011209 [XLT89534.1]
  HN51_061117 [XLS76892.1]
  HN873_037833 [XLT45229.1]
  HN51_048807 [XLS82976.1]
  HN51_071004 [XLS94996.1]
  HN873_051022 [XLT58418.1]
  HN51_047350 [XLS81519.1]
  HN51_041258 [XLS98523.1]
  HN51_035876 (fragment) [XLS85710.1]
  HN51_064263 [XLS80038.1]
  HN873_002245 [XLT80492.1]
  HN51_011555 (fragment) [XLS50878.1]
  HN51_002083 [XLS45218.1]
  HN873_037924 [XLT45320.1]
  HN51_006614 [XLS56859.1]
  HN51_019230 [XLS68207.1]
  HN51_035780 [XLS85614.1]
  HN873_030815 (fragment) [XLT74389.1]
  HN51_002177 [XLS45312.1]
  HN51_071434 [XLS95426.1]
  HN873_019550 [XLT63026.1]
  HN51_007490 [XLS57735.1]
  HN51_064262 [XLS80037.1]
  HN873_000663 [XLT78910.1]
  HN51_033872 [XLS83706.1]
  HN873_010814 [XLT89061.1]
  HN873_066367 [XLT35075.1]
  HN873_062025 [XLT30733.1]
  HN873_068726 (fragment) [XLT37434.1]
  HN51_041259 [XLS98524.1]
  HN873_046239 [XLT53635.1]
  HN51_064259 [XLS80034.1]
GH17
  HN873_011980 [XLT90305.1]
  HN51_002408 [XLS45543.1]
  HN51_019325 [XLS68302.1]
  HN873_051149 (fragment) [XLT58545.1]
  HN51_069288 (fragment) [XLS93280.1]
  HN51_005974 (fragment) [XLS56219.1]
  HN51_055229 [XLT09436.1]
  HN51_010612 [XLS49935.1]
  HN51_010610 [XLS49933.1]
  HN873_014629 (fragment) [XLT92967.1]
  HN873_014630 (fragment) [XLT92968.1]
  HN51_015160 [XLS60932.1]
  HN51_004286 [XLS54531.1]
  HN873_013761 (fragment) [XLT92086.1]
  HN51_004291 [XLS54536.1]
  HN873_018010 [XLT61486.1]
  HN51_010613 [XLS49936.1]
  HN51_039081 [XLS96346.1]
  HN873_026132 [XLT69693.1]
  HN873_012475 [XLT90800.1]
  HN51_034722 [XLS84556.1]
  HN51_004777 [XLS55022.1]
  HN51_034717 [XLS84551.1]
  HN873_048009 [XLT55405.1]
  HN51_010617 [XLS49940.1]
  HN873_042430 [XLT49826.1]
  HN873_002480 [XLT80727.1]
  HN51_069040 (fragment) [XLS93032.1]
  HN873_050203 (fragment) [XLT57599.1]
  HN51_065973 [XLS89965.1]
  HN873_007021 (fragment) [XLT85268.1]
  HN873_062124 [XLT30832.1]
  HN873_011977 [XLT90302.1]
  HN51_064021 [XLS79796.1]
  HN51_033813 [XLS83647.1]
  HN873_006200 [XLT84447.1]
  HN873_055358 (fragment) [XLT24066.1]
  HN873_021707 [XLT65268.1]
  HN51_044297 (fragment) [XLT05548.1]
  HN873_011976 [XLT90301.1]
  HN873_007019 [XLT85266.1]
  HN51_016978 [XLS62750.1]
  HN873_054214 [XLT22922.1]
  HN51_034718 [XLS84552.1]
  HN51_043088 [XLT04339.1]
  HN873_047528 [XLT54924.1]
  HN873_041510 [XLT48906.1]
  HN51_040188 (fragment) [XLS97453.1]
  HN873_042431 [XLT49827.1]
  HN51_030099 [XLS73234.1]
  HN51_041784 [XLS99049.1]
  HN51_024352 [XLS64378.1]
  HN873_007017 [XLT85264.1]
  HN51_042494 [XLT03745.1]
  HN873_007020 [XLT85267.1]
  HN873_044347 (fragment) [XLT51743.1]
  HN873_047529 [XLT54925.1]
  HN873_007018 [XLT85265.1]
  HN51_065517 [XLS89509.1]
  HN51_034716 [XLS84550.1]
  HN873_037587 [XLT44983.1]
  HN51_056732 [XLT10939.1]
  HN873_007023 [XLT85270.1]
  HN51_034721 [XLS84555.1]
  HN873_031184 [XLT74910.1]
  HN51_050861 (fragment) [XLT01510.1]
  HN873_058744 [XLT27452.1]
  HN51_009810 [XLS49133.1]
  HN873_069538 [XLT38246.1]
  HN51_006817 (fragment) [XLS57062.1]
  HN51_026649 [XLS66675.1]
  HN51_010614 [XLS49937.1]
  HN51_065516 [XLS89508.1]
  HN873_020020 [XLT63496.1]
  HN873_056980 [XLT25688.1]
  HN51_010611 [XLS49934.1]
  HN51_070444 (fragment) [XLS94436.1]
  HN873_068922 [XLT37630.1]
  HN873_042427 [XLT49823.1]
  HN873_047530 [XLT54926.1]
  HN51_065515 [XLS89507.1]
  HN51_068344 [XLS92336.1]
  HN51_005017 (fragment) [XLS55262.1]
  HN873_030523 [XLT74097.1]
  HN51_050012 [XLT00661.1]
  HN873_067404 [XLT36112.1]
  HN873_050245 (fragment) [XLT57641.1]
  HN873_042428 [XLT49824.1]
  HN51_036599 (fragment) [XLS86433.1]
  HN873_007016 [XLT85263.1]
  HN51_057339 [XLT11649.1]
  HN51_004287 [XLS54532.1]
  HN51_010615 (fragment) [XLS49938.1]
  HN51_029448 [XLS72583.1]
  HN873_042425 [XLT49821.1]
  HN873_052303 (fragment) [XLT59699.1]
  HN51_034715 [XLS84549.1]
  HN873_042426 [XLT49822.1]
  HN873_063385 (fragment) [XLT32093.1]
  HN51_068383 (fragment) [XLS92375.1]
GH17+CBM43
  HN51_064437 [XLS88429.1]
  HN51_003333 [XLS53578.1]
  HN51_060494 [XLT14804.1]
  HN873_000587 [XLT78834.1]
  HN51_016475 [XLS62247.1]
  HN51_017100 [XLS62872.1]
  HN873_019516 [XLT62992.1]
  HN873_056413 [XLT25121.1]
  HN873_072753 [XLT41461.1]
  HN873_000488 [XLT78735.1]
  HN51_065144 [XLS89136.1]
  HN51_003585 [XLS53830.1]
  HN873_009901 [XLT88148.1]
  HN51_011695 [XLS51018.1]
  HN51_001938 [XLS45073.1]
  HN873_012511 [XLT90836.1]
  HN51_002803 [XLS45938.1]
  HN873_057707 [XLT26415.1]
  HN873_058888 [XLT27596.1]
  HN873_003196 [XLT81443.1]
  HN873_060425 [XLT29133.1]
  HN873_060143 [XLT28851.1]
  HN873_034171 [XLT77897.1]
  HN873_034762 [XLT42158.1]
  HN873_058471 [XLT27179.1]
  HN873_057123 [XLT25831.1]
  HN873_058056 [XLT26764.1]
  HN51_025934 [XLS65960.1]
  HN51_006664 [XLS56909.1]
  HN51_045554 [XLT06805.1]
  HN873_048132 [XLT55528.1]
  HN873_023881 [XLT67442.1]
  HN51_071061 [XLS95053.1]
  HN51_038509 [XLS88343.1]
  HN51_001119 (fragment) [XLS44254.1]
  HN873_001993 [XLT80240.1]
  HN873_041319 [XLT48715.1]
  HN51_003098 [XLS46233.1]
  HN873_021434 [XLT64995.1]
  HN51_003797 [XLS54042.1]
  HN873_049475 [XLT56871.1]
  HN51_051891 [XLT02540.1]
  HN51_041217 [XLS98482.1]
  HN51_064990 [XLS88982.1]
  HN873_046754 [XLT54150.1]
  HN51_041923 [XLS99188.1]
  HN51_036022 [XLS85856.1]
  HN873_015218 [XLT93556.1]
  HN51_004733 [XLS54978.1]
  HN873_012430 [XLT90755.1]
  HN51_063090 [XLS78865.1]
  HN873_045587 [XLT52983.1]
  HN51_027397 [XLS70532.1]
  HN873_027154 [XLT70715.1]
  HN873_047149 [XLT54545.1]
  HN51_005971 [XLS56216.1]
  HN51_007402 [XLS57647.1]
  HN873_036938 [XLT44334.1]
  HN873_050249 [XLT57645.1]
  HN873_010315 [XLT88562.1]
  HN873_011480 [XLT89805.1]
  HN873_043456 [XLT50852.1]
  HN51_061292 [XLS77067.1]
  HN873_044764 [XLT52160.1]
  HN873_033057 [XLT76783.1]
  HN873_071558 [XLT40266.1]
  HN51_062121 (fragment) [XLS77896.1]
  HN873_002990 [XLT81237.1]
  HN873_008117 [XLT86364.1]
  HN51_054121 [XLT08328.1]
  HN873_001146 (fragment) [XLT79393.1]
  HN51_069245 [XLS93237.1]
  HN51_063381 [XLS79156.1]
  HN51_033241 [XLS76376.1]
  HN51_035719 [XLS85553.1]
  HN873_064732 [XLT33440.1]
  HN51_033627 [XLS83461.1]
  HN51_037816 [XLS87650.1]
  HN873_028412 [XLT71986.1]
  HN51_066094 [XLS90086.1]
  HN51_068387 [XLS92379.1]
  HN51_002895 [XLS46030.1]
  HN873_014475 [XLT92813.1]
  HN51_013814 [XLS53137.1]
  HN51_037014 [XLS86848.1]
  HN873_024756 [XLT68317.1]
  HN51_024092 [XLS64118.1]
  HN51_049364 [XLT00013.1]
  HN873_035622 (fragment) [XLT43018.1]
  HN873_013758 [XLT92083.1]
  HN51_068171 [XLS92163.1]
  HN873_020142 [XLT63618.1]
  HN51_008553 [XLS58798.1]
  HN51_061184 [XLS76959.1]
  HN873_009422 [XLT87669.1]
  HN873_002892 [XLT81139.1]
  HN873_046303 [XLT53699.1]
  HN51_003949 [XLS54194.1]
  HN51_020333 [XLS69310.1]
  HN51_064756 [XLS88748.1]
  HN873_016395 [XLT94733.1]
  HN873_034865 [XLT42261.1]
  HN873_052897 [XLT60293.1]
  HN873_010993 [XLT89318.1]
  HN873_011638 [XLT89963.1]
  HN51_032153 [XLS75288.1]
  HN873_021840 [XLT65401.1]
  HN873_045173 [XLT52569.1]
  HN873_043763 [XLT51159.1]
  HN51_004813 [XLS55058.1]
  HN51_051612 [XLT02261.1]
  HN51_013416 [XLS52739.1]
  HN873_036646 [XLT44042.1]
  HN51_050146 [XLT00795.1]
  HN873_046422 [XLT53818.1]
  HN51_059331 [XLT13641.1]
  HN51_065932 [XLS89924.1]
  HN51_067457 [XLS91449.1]
  HN51_000570 [XLS43705.1]
  HN51_000473 [XLS43608.1]
  HN51_037418 [XLS87252.1]
  HN873_047969 [XLT55365.1]
  HN873_037113 [XLT44509.1]
  HN51_024483 [XLS64509.1]
  HN51_063542 [XLS79317.1]
  HN51_017954 [XLS66931.1]
  HN873_046986 [XLT54382.1]
  HN873_066279 [XLT34987.1]
  HN51_012955 [XLS52278.1]
  HN873_051109 [XLT58505.1]
  HN873_011256 [XLT89581.1]